# Tvp23b
Organism: Mus musculus (translated from human by orthology)
Identifier: Q9D8T4
Protein name: Golgi apparatus membrane protein TVP23 homolog B

Regulation collected from pathway and interaction resources:
Foxp3 (Forkhead box protein P3) regulates transcription of Tvp23b [HTRIdb; PMID 20554955]